One subsystem of EMBL GEMs Croceibacter atlanticus HTCC2559, a genome-scale metabolic model of Croceibacter atlanticus HTCC2559: 5 reactions and 4 genes.
The model file names no subsystems; reactions are grouped by the subsystem or pathway that their identifiers have in BiGG, VMH, KEGG or MetaCyc, so a group may be only a fragment of its pathway.

- 3-(4-Hydroxyphenyl)pyruvate + O2 -> CO2 + Homogentisate in the cytosol. 4 Hydroxyphenylpyruvateoxygen oxidoreductase (EC 1.13.11.27), encoded by hppD.
- O2 + Homogentisate -> H+ + 4 Maleylacetoacetate in the cytosol. Homogentisateoxygen 1 2 oxidoreductase  decyclizing (EC 1.13.11.5), encoded by CA2559_RS02610.
- 4 Maleylacetoacetate -> 4 Fumarylacetoacetate in the cytosol. Maleylacetoacetate isomerase (EC 5.2.1.2), no gene assigned.
- H2O + 4 Fumarylacetoacetate -> Acetoacetate + Fumarate + H+ in the cytosol. Fumarylacetoacetase (EC 3.7.1.2), encoded by fahA.
- 2-Hydroxyhepta-2-4-dienedioate <-> 2-Oxohept-3-ene-1,7-dioate in the cytosol. 2-hydroxyhepta-2,4-diene-1,7-dioate isomerase, encoded by CA2559_RS13390.

Subsystem: Tyrosine metabolism